# RNA processing > mRNA modification > poly(A) RNA polymerase activity > poly(A) RNA polymerase *(PAPS)

Organism: Solanum tuberosum
Source: MapMan bin assignment (Mercator4 v7, UniTato)

Genes assigned to this bin (6):
- Soltu.DM.01G018800
- Soltu.DM.05G004290
- Soltu.DM.06G023010
- Soltu.DM.08G014350
- Soltu.DM.12G001770
- Soltu.DM.12G004470

Identifier: 15.4.2.1
Parent bin: RNA processing > mRNA modification > poly(A) RNA polymerase activity
